Biotin biosynthesis in Lacticaseibacillus rhamnosus GG ATCC 53103

Genome GCF_000011045.1 (Bacilli); 2 of 8 orthologous groups present.

- UbiE, Ubiquinone/menaquinone biosynthesis C-methylase UbiE/MenG (COG2226): LRHM_RS01450 (WP_005685375.1, 248 aa), LRHM_RS04205 (WP_014569344.1, 280 aa), LRHM_RS08310 (WP_005684457.1, 245 aa), LRHM_RS12420 (WP_005716733.1, 274 aa)
- BirA2, Biotin-protein ligase (COG0340; EC 6.3.4.15): LRHM_RS03745 (WP_014569315.1, 248 aa)
  biotin + L-lysyl-[protein] + ATP = N(6)-biotinyl-L-lysyl-[protein] + AMP + diphosphate + H(+)
Not found in this genome: CypX (COG2124), BioW (COG1424), BioF (COG0156), BioA (COG0161), BioD (COG0132), BioB (COG0502)
